Tetrahydrofolate interconversion in Tulasnella calospora MUT 4182

Class: One-carbon metabolism. Proteins placed by automatic annotation (unreviewed entries).

Member: glycine hydroxymethyltransferase (EC 2.1.2.1). Genes: M407DRAFT_246449 (A0A0C3Q5W6)
  (6R)-5,10-methylene-5,6,7,8-tetrahydrofolate + glycine + H2O = (6S)-5,6,7,8-tetrahydrofolate + L-serine [RHEA:15481]
Member: formate--tetrahydrofolate ligase (EC 6.3.4.3). Genes: M407DRAFT_16967 (A0A0C3QWW2)
  (6S)-5,6,7,8-tetrahydrofolate + formate + ATP = (6R)-10-formyltetrahydrofolate + ADP + phosphate [RHEA:20221]
Other members. Genes: M407DRAFT_19053 (A0A0C3LDL3), M407DRAFT_72852 (A0A0C3QK59)
